Protein translocation > mitochondrion > inner mitochondrion membrane TIM22 insertion system > component Tim9
Panicum hallii, MapMan bin assignment (PLAZA 5.0)

Identifier: 23.2.4.3
Parent bin: Protein translocation > mitochondrion > inner mitochondrion membrane TIM22 insertion system

Genes assigned to this bin (3):
- Pahal.9G216500
- Pahal.3G091300
- Pahal.3G469200
